EMBL GEMs Hoyosella subflava DQS3 9A1: Carbohydrates and related molecules
Organism: Hoyosella subflava DQS3 9A1
9 reactions and 5 genes.
The model file names no subsystems; reactions are grouped by the subsystem or pathway that their identifiers have in BiGG, VMH, KEGG or MetaCyc, so a group may be only a fragment of its pathway.

1. Aldehyde dehydrogenase  propanal  NAD
   H2O + NAD+ + Propanal -> 2 H+ + NADH + Propionate (n-C3:0)  (cytosol)
   Genes: WP_013805794.1

2. Aldehyde dehydrogenase  aminoacetaldehyde  NAD
   H2O + NAD+ + Aminoacetaldehyde -> Glycine + H+ + NADH  (cytosol)
   Genes: WP_013805794.1

3. Aldehyde dehydrogenase  hexanal  NAD, EC 1.2.1.3, 1.2.1.36, 1.2.1.48
   H2O + NAD+ + Hexanal -> 2 H+ + Hexanoate (n-C6:0) + NADH  (cytosol)
   Genes: WP_013805794.1

4. Arabinose reductase, EC 1.1.1.2, 1.1.1.21
   L-Arabinose + H+ + NADPH <-> NADP+ + L Arabinitol  (cytosol)
   Genes: WP_083826645.1

5. FORAMD, EC 3.5.1.49
   H2O + Formamide -> Formate + Ammonium  (cytosol)
   Genes: WP_013805003.1

6. Inositol catabolic reactions  lumped
   ATP + 2-Inosose -> ADP + Dihydroxyacetone phosphate + 2 H+ + Malonate semialdehyde  (cytosol)

7. Methyl cis aconitase
   2-Methylcitrate <-> Methylisocitrate  (cytosol)

8. B phosphoglucomutase, EC 5.4.2.6
   Beta D glucose 6 phosphate <-> Beta D Glucose 1 phosphate  (cytosol)
   Genes: WP_013807595.1

9. Tartrate decarboxylase, EC 4.1.1.73
   H+ + L-tartrate -> CO2 + (R)-Glycerate  (cytosol)
   Genes: WP_013807802.1